# 2-Oxopent-4-enoate Metabolism (SMP0460719, PW479306)

Organism: Escherichia coli (strain SE11)
Category: Metabolite Pathway / Metabolic
Propagated by homology from SMP0001904

## Description
The pathway starts with trans-cinnamate interacting with a hydrogen ion, an oxygen molecule, and a NADH through a cinnamate dioxygenase resulting in a NAD and a cis-3-(3-Carboxyethenyl)-3,5-cyclohexadiene-1,2-diol which then interact together through a 2,3-dihydroxy-2,3-dihydrophenylpropionate dehydrogenase resulting in the release of a hydrogen ion, an NADH molecule and a 2,3 dihydroxy-trans-cinnamate. The second way by which the 2,3 dihydroxy-trans-cinnamate is acquired is through a 3-hydroxy-trans-cinnamate interacting with a hydrogen ion, a NADH and an oxygen molecule through a 3-(3-hydroxyphenyl)propionate 2-hydroxylase resulting in the release of a NAD molecule, a water molecule and a 2,3-dihydroxy-trans-cinnamate. The compound 2,3 dihydroxy-trans-cinnamate then interacts with an oxygen molecule through a 2,3-dihydroxyphenylpropionate 1,2-dioxygenase resulting in a hydrogen ion and a 2-hydroxy-6-oxonona-2,4,7-triene-1,9-dioate. The latter compound then interacts with a water molecule through a 2-hydroxy-6-oxononatrienedioate hydrolase resulting in a release of a hydrogen ion, a fumarate molecule and (2Z)-2-hydroxypenta-2,4-dienoate. The latter compound reacts spontaneously to isomerize into a 2-oxopent-4-enoate. This compound is then hydrated through a 2-oxopent-4-enoate hydratase resulting in a 4-hydroxy-2-oxopentanoate. This compound then interacts with a 4-hydroxy-2-ketovalerate aldolase resulting in the release of a pyruvate, and an acetaldehyde. The acetaldehyde then interacts with a coenzyme A and a NAD molecule through a acetaldehyde dehydrogenase resulting in a hydrogen ion, a NADH and an acetyl-coa which can be incorporated into the TCA cycle

## Reactions among these elements
1. (2Z)-2-hydroxypenta-2,4-dienoate => 2-oxopent-4-enoate
2. 2-Hydroxy-2,4-pentadienoate => 2-oxopent-4-enoate

## Proteins
Nitric oxide reductase FlRd-NAD(+) reductase; 3-phenylpropionate/cinnamic acid dioxygenase ferredoxin subunit; 3-phenylpropionate/cinnamic acid dioxygenase subunit beta; Oxygenase; Pimeloyl-[acyl-carrier protein] methyl ester esterase; 2-isopropylmalate synthase; Phosphofructokinase

## Genes in the diagram
ECSE_3896, bioH, ECSE_3169

## Compounds and other labels in the diagram
(2Z)-2-hydroxypenta-2,4-dienoate; 2-Hydroxy-2,4-pentadienoate; 2-Hydroxy-3-(4-hydroxyphenyl)propenoic acid; 2-Hydroxy-6-ketononadienedicarboxylate; 2-Hydroxy-6-ketononatrienedioate; 2-oxopent-4-enoate; 3-(2,3-dihydroxyphenyl)propanoate; 3-(3-Hydroxyphenyl)propanoic acid; 4-hydroxy-2-oxopentanoate; Acetaldehyde; Acetyl-CoA; cis-3-(3-Carboxyethenyl)-3,5-cyclohexadiene-1,2-diol; Coenzyme A; Fumaric acid; Hydrogen Ion; m-Coumaric acid; NAD; NADH; NAD  H+; Oxygen; Protein; Pyruvic acid; Succinic acid; trans-Cinnamic acid; Water